# Multi-process regulation > phosphatidylinositol and inositol phosphate system > biosynthesis > phosphatidylinositol kinase activities > phosphatidylinositol 4-kinase activities > phosphatidylinositol 4-kinase (PI4K-beta)

Organism: Physcomitrium patens
Source: MapMan bin assignment (PLAZA 5.0)

Genes assigned to this bin (2):
- LOC112283877 (phosphatidylinositol 4-kinase beta 1)
- LOC112282337 (phosphatidylinositol 4-kinase beta 1)

Identifier: 27.5.1.4.2.2
Parent bin: Multi-process regulation > phosphatidylinositol and inositol phosphate system > biosynthesis > phosphatidylinositol kinase activities > phosphatidylinositol 4-kinase activities
